# Vesicle trafficking > endocytic trafficking > ESCRT-mediated sorting > ESCRT-III complex > associated component VPS46/CHMP1

Organism: Pisum sativum
Source: MapMan bin assignment (PLAZA 5.0)

Genes assigned to this bin (1):
- Psat0s2235g0080

Identifier: 22.4.1.3.5
Parent bin: Vesicle trafficking > endocytic trafficking > ESCRT-mediated sorting > ESCRT-III complex
